Lysine degradation I

Organism: Phoenix dactylifera
Source: Plant Reactome R-PDA-1119446; GO: L-lysine catabolic process (GO:0019477)

Inferred computationally, by protein orthology, from the curated rice pathway; names of forms and residue numbers follow that pathway's proteins.

Part of: Amino acid catabolism

Steps:

Reaction 1: Lysine decarboxylase
Inputs: L-Lys
Outputs: CO2 + cadaverine
Location: cytosol
Catalyst: adenosinemethionine decarboxylase with lysine decarboxylase activity, lysine decarboxylase activity (EC 4.1.1.18)
Where:
  L-Lys = L-lysinium(1+)
  adenosinemethionine decarboxylase with lysine decarboxylase activity = any of Homologues of adenosinemethionine decarboxylase (LOC_Os04g42090), Homologues of adenosinemethionine decarboxylase (LOC_Os09g25625)
  Homologues of adenosinemethionine decarboxylase (LOC_Os04g42090) = any of PDK_30s1011411g005, PDK_30s934811g003, PDK_30s1116341g012
  Homologues of adenosinemethionine decarboxylase (LOC_Os09g25625) = any of PDK_30s1011411g005, PDK_30s934811g003, PDK_30s1116341g012

Participating genes (3): PDK_30s1011411g005, PDK_30s1116341g012, PDK_30s934811g003